Mismatch repair - Sphingomonas xanthus
KEGG pathway sxa03430
Organism: Sphingomonas xanthus (Prokaryotes > Bacteria > Alphaproteobacteria > Sphingomonas)
The steps and any description are KEGG's general ones. This genome's genes are matched to them by orthology.
Class: Genetic Information Processing > Replication and repair

[Genes]
mutS (FMM02_05205): DNA mismatch repair protein MutS [K03555]
mutL (FMM02_01150): DNA mismatch repair endonuclease MutL [K03572]
FMM02_08810: AAA family ATPase [K03657; EC 5.6.2.4]
FMM02_07090: exodeoxyribonuclease VII large subunit [K03601; EC 3.1.11.6]
FMM02_01990: exodeoxyribonuclease VII small subunit [K03602; EC 3.1.11.6]
recJ (FMM02_07420): single-stranded-DNA-specific exonuclease RecJ [K07462; EC 3.1.-.-]
ssb (FMM02_06240): single-stranded DNA-binding protein [K03111]
dnaE (FMM02_00865): DNA polymerase III subunit alpha [K02337; EC 2.7.7.7]
FMM02_06300: DNA polymerase III subunit beta [K02338; EC 2.7.7.7]
FMM02_00580: DNA polymerase III subunit gamma/tau [K02343; EC 2.7.7.7]
FMM02_05935: DNA polymerase III subunit delta [K02340; EC 2.7.7.7]
FMM02_00700: DNA polymerase III subunit delta' [K02341; EC 2.7.7.7]
dnaQ (FMM02_06005): DNA polymerase III subunit epsilon [K02342; EC 2.7.7.7]
FMM02_10025: DNA polymerase III subunit chi [K02339; EC 2.7.7.7]
ligA (FMM02_04425): NAD-dependent DNA ligase LigA [K01972; EC 6.5.1.2]
